NAD(+) biosynthesis in Shinella kummerowiae

Class: Cofactor biosynthesis. Proteins placed by automatic annotation (unreviewed entries).

Sub-pathway: iminoaspartate from L-aspartate (oxidase route)
Step 1 of 1: L-aspartate oxidase (EC 1.4.3.16). Genes: GR138_17630 (A0A6N8SDQ1)
  L-aspartate + O2 = iminosuccinate + H2O2 [RHEA:25876]

Sub-pathway: nicotinate D-ribonucleotide from nicotinate
Step 1 of 1: nicotinate phosphoribosyltransferase (EC 6.3.4.21). Genes: pncB (GR138_26525, A0A6N8SLS3)
  5-phospho-alpha-D-ribose 1-diphosphate + nicotinate + ATP + H2O = nicotinate beta-D-ribonucleotide + ADP + phosphate + diphosphate [RHEA:36163]

Sub-pathway: quinolinate from L-kynurenine
Step 2 of 3: kynureninase (EC 3.7.1.3). Genes: kynU (GR138_24270, A0A6N8SN27)
  L-kynurenine + H2O = anthranilate + L-alanine + H(+) [RHEA:16813]
  3-hydroxy-L-kynurenine + H2O = 3-hydroxyanthranilate + L-alanine + H(+) [RHEA:25143]

Sub-pathway: quinolinate from iminoaspartate
Step 1 of 1: quinolinate synthase (EC 2.5.1.72). Genes: nadA (GR138_17635, A0A6N8SJN6)
  iminosuccinate + dihydroxyacetone phosphate = quinolinate + phosphate + 2 H2O + H(+) [RHEA:25888]

Sub-pathway: nicotinate D-ribonucleotide from quinolinate
Step 1 of 1: nicotinate-nucleotide diphosphorylase (carboxylating) (EC 2.4.2.19). Genes: nadC (GR138_17625, A0A6N8SH90)
  nicotinate beta-D-ribonucleotide + CO2 + diphosphate = quinolinate + 5-phospho-alpha-D-ribose 1-diphosphate + 2 H(+) [RHEA:12733]

Sub-pathway: deamido-NAD(+) from nicotinate D-ribonucleotide
Step 1 of 1: nicotinate-nucleotide adenylyltransferase (EC 2.7.7.18). Genes: nadD (GR138_21650, A0A6N8SFG4)
  nicotinate beta-D-ribonucleotide + ATP + H(+) = deamido-NAD(+) + diphosphate [RHEA:22860]

Sub-pathway: NAD(+) from deamido-NAD(+) (L-Gln route)
Step 1 of 1: NAD(+) synthase (glutamine-hydrolyzing) (EC 6.3.5.1). Genes: nadE (GR138_00350, A0A6N8S5F7)
  deamido-NAD(+) + L-glutamine + ATP + H2O = L-glutamate + AMP + diphosphate + NAD(+) + H(+) [RHEA:24384]

Sub-pathway: NAD(+) from deamido-NAD(+) (ammonia route)
Step 1 of 1: NAD(+) synthase (EC 6.3.1.5). Genes: nadE (GR138_15550, A0A6N8SCF9)
  deamido-NAD(+) + NH4(+) + ATP = AMP + diphosphate + NAD(+) + H(+) [RHEA:21188]
